EMBL GEMs Kaistia soli DSM 19436: Transport, Outer Membrane Porin
Organism: Kaistia soli DSM 19436
84 reactions and 4 genes.
The model file names no subsystems; reactions are grouped by the subsystem or pathway that their identifiers have in BiGG, VMH, KEGG or MetaCyc, so a group may be only a fragment of its pathway.

- 3 Hydroxyphenylacetic acid [extracellular space] ⇌ 3 Hydroxyphenylacetic acid [periplasm]. 3 hydroxyphenylacetic acid transport via diffusion extracellular to periplasm, encoded by WP_073051838.1.
- Acetate [extracellular space] ⇌ Acetate [periplasm]. Acetate transport via diffusion (extracellular to periplasm), encoded by WP_073055179.1.
- N-Acetyl-D-glucosamine(anhydrous)N-Acetylmuramic acid [extracellular space] ⇌ N-Acetyl-D-glucosamine(anhydrous)N-Acetylmuramic acid [periplasm]. GlcNAc-anhMurNAc transport via diffusion (extracellular to periplasm), no gene assigned.
- L-Asparagine [extracellular space] ⇌ L-Asparagine [periplasm]. L-asparagine transport via diffusion (extracellular to periplasm), no gene assigned.
- Arsenite [extracellular space] ⇌ Arsenite [periplasm]. Arsenite transport via diffusion (extracellular to periplasm), no gene assigned.
- L-Aspartate [extracellular space] ⇌ L-Aspartate [periplasm]. L-aspartate transport via diffusion (extracellular to periplasm), no gene assigned.
- Butanesulfonate [extracellular space] ⇌ Butanesulfonate [periplasm]. Butanesulfonate transport via diffusion (extracellular to periplasm), encoded by WP_073055179.1.
- Butyrate (n-C4:0) [extracellular space] ⇌ Butyrate (n-C4:0) [periplasm]. Butyrate transport via diffusion (extracellular to periplasm), encoded by WP_073055179.1.
- Calcium [extracellular space] ⇌ Calcium [periplasm]. Calcium (Ca+2) transport via diffusion (extracellular to periplasm) (EC 3.6.3.8), encoded by WP_073055179.1.
- Cadmium [extracellular space] ⇌ Cadmium [periplasm]. Cadmium (Cd+2) transport via diffusion (extracellular to periplasm), encoded by WP_073055179.1.
- Choline [extracellular space] ⇌ Choline [periplasm]. Choline transport via diffusion (extracellular to periplasm), no gene assigned.
- Cellobiose [extracellular space] ⇌ Cellobiose [periplasm]. Cellobiose transport transport via diffusion extracellular to periplasm, encoded by WP_073051838.1.
- Cellobiose [periplasm] → Cellobiose [cytosol]. Cellobiose transport via permease, no gene assigned.
- Chloride [extracellular space] ⇌ Chloride [periplasm]. Chloride (Cl-1) transport via diffusion (extracellular to periplasm), encoded by WP_073055179.1.
- CO2 [extracellular space] ⇌ CO2 [periplasm]. CO2 transport via diffusion (extracellular to periplasm), encoded by WP_073055179.1.
- Co2+ [extracellular space] ⇌ Co2+ [periplasm]. Cobalt (Co+2) transport via diffusion (extracellular to periplasm), encoded by WP_073055179.1.
- Cu2+ [extracellular space] ⇌ Cu2+ [periplasm]. Copper (Cu+2) transport via diffusion (extracellular to periplasm), encoded by WP_073055179.1.
- Cu+ [extracellular space] ⇌ Cu+ [periplasm]. Copper (Cu+1) transport via diffusion (extracellular to periplasm), encoded by WP_073055179.1.
- D-Alanine [extracellular space] ⇌ D-Alanine [periplasm]. D-Alanine transport via diffusion (extracellular to periplasm), no gene assigned.
- D Arabinose [extracellular space] ⇌ D Arabinose [periplasm]. D-arabinose transport via diffusion (extracellular to periplasm), encoded by WP_073051838.1.
- Ethanesulfonate [extracellular space] ⇌ Ethanesulfonate [periplasm]. Ethanesulfonate transport via diffusion (extracellular to periplasm), encoded by WP_073055179.1.
- Ethanol [extracellular space] ⇌ Ethanol [periplasm]. Ethanol transport via diffusion (extracellular to periplasm), encoded by WP_073055179.1.
- Fe2+ [extracellular space] ⇌ Fe2+ [periplasm]. Iron (II) transport via diffusion (extracellular to periplasm), encoded by WP_073055179.1.
- Fe3+ [extracellular space] ⇌ Fe3+ [periplasm]. Iron (III) transport via diffusion (extracellular to periplasm), encoded by WP_073055179.1.
- Fumarate [extracellular space] ⇌ Fumarate [periplasm]. Fumarate transport via diffusion (extracellular to periplasm), no gene assigned.
- Sn-Glycero-3-phosphocholine [extracellular space] ⇌ Sn-Glycero-3-phosphocholine [periplasm]. Glycero-3-phosphocholine transport via diffusion (extracellular to periplasm), no gene assigned.
- Sn-Glycero-3-phospho-1-inositol [extracellular space] ⇌ Sn-Glycero-3-phospho-1-inositol [periplasm]. Glycero-3-phospho-1-inositol transport via diffusion (extracellular to periplasm), no gene assigned.
- Glycerophosphoserine [extracellular space] ⇌ Glycerophosphoserine [periplasm]. Glycerophosphserine transport via diffusion (extracellular to periplasm), no gene assigned.
- L-Galactonate [extracellular space] ⇌ L-Galactonate [periplasm]. L-galactonate transport via diffusion (extracellular to periplasm), no gene assigned.
- D-Galacturonate [extracellular space] ⇌ D-Galacturonate [periplasm]. D-galacturonate transport via diffusion (extracellular to periplasm), encoded by WP_073055179.1.
- D-Glucose [extracellular space] ⇌ D-Glucose [periplasm]. Glucose transport via diffusion (extracellular to periplasm), no gene assigned.
- D-Glucuronate [extracellular space] ⇌ D-Glucuronate [periplasm]. D-glucuronat transport via diffusion (extracellular to periplasm), encoded by WP_073055179.1.
- Glycine betaine [extracellular space] ⇌ Glycine betaine [periplasm]. Glycine betaine transport via diffusion (extracellular to periplasm), no gene assigned.
- Glycerol 2-phosphate [extracellular space] ⇌ Glycerol 2-phosphate [periplasm]. Glycerol-2-phosphate transport via diffusion (extracellular to periplasm), no gene assigned.
- Glycerol [extracellular space] ⇌ Glycerol [periplasm]. Glycerol transport via diffusion (extracellular to periplasm), encoded by WP_073055179.1.
- Glycine [extracellular space] ⇌ Glycine [periplasm]. Glycine transport via diffusion (extracellular to periplasm), no gene assigned.
- Reduced glutathione [extracellular space] ⇌ Reduced glutathione [periplasm]. Glutathione transport via diffusion (extracellular to periplasm), no gene assigned.
- H2O [extracellular space] ⇌ H2O [periplasm]. H2O transport via diffusion (extracellular to periplasm), encoded by WP_073055179.1 or WP_073057996.1 (can also be spontaneous).
- H2 [extracellular space] ⇌ H2 [periplasm]. Hydrogen transport via diffusion (extracellular to periplasm), encoded by WP_073055179.1.
- Hg2+ [extracellular space] ⇌ Hg2+ [periplasm]. Mercury (Hg+2) transport via diffusion (extracellular to periplasm), no gene assigned.
- H+ [extracellular space] ⇌ H+ [periplasm]. Proton transport via diffusion (extracellular to periplasm), encoded by WP_073055179.1.
- Hypoxanthine [extracellular space] ⇌ Hypoxanthine [periplasm]. Hypoxanthine transport via diffusion (extracellular to periplasm), encoded by WP_073055179.1.
- L-Isoleucine [extracellular space] ⇌ L-Isoleucine [periplasm]. L-isoleucine transport via diffusion (extracellular to periplasm), encoded by WP_073055179.1.
- Isethionic acid [extracellular space] ⇌ Isethionic acid [periplasm]. Isethionate transport via diffusion (extracellular to periplasm), encoded by WP_073055179.1.
- Potassium [extracellular space] ⇌ Potassium [periplasm]. Potassium transport via diffusion (extracellular to periplasm), encoded by WP_073055179.1.
- L-Leucine [extracellular space] ⇌ L-Leucine [periplasm]. L-leucine transport via diffusion (extracellular to periplasm), encoded by WP_073055179.1.
- L-Lysine [extracellular space] ⇌ L-Lysine [periplasm]. L-lysine transport via diffusion (extracellular to periplasm), encoded by WP_073055179.1.
- D-Malate [extracellular space] ⇌ D-Malate [periplasm]. D-Malate transport via diffusion (extracellular to periplasm), no gene assigned.
- Melibiose [extracellular space] ⇌ Melibiose [periplasm]. Melibiose transport via diffusion (extracellular to periplasm), no gene assigned.
- Methanol [extracellular space] ⇌ Methanol [periplasm]. Methanol transport via diffusion (extracellular to periplasm), encoded by WP_073055179.1.
- L-Methionine [extracellular space] ⇌ L-Methionine [periplasm]. L-methionine transport via diffusion (extracellular to periplasm), no gene assigned.
- Magnesium [extracellular space] ⇌ Magnesium [periplasm]. Magnesium (Mg+2) transport via diffusion (extracellular to periplasm), encoded by WP_073055179.1.
- Mn2+ [extracellular space] ⇌ Mn2+ [periplasm]. Manganese (Mn+2) transport via diffusion (extracellular to periplasm), encoded by WP_073055179.1.
- Molybdate [extracellular space] ⇌ Molybdate [periplasm]. Molybdate transport via diffusion (extracellular to periplasm), encoded by WP_073055179.1.
- Methanesulfonate [extracellular space] ⇌ Methanesulfonate [periplasm]. Methanesulfonate transport via diffusion (extracellular to periplasm), encoded by WP_073055179.1.
- Sodium [extracellular space] ⇌ Sodium [periplasm]. Sodium transport via diffusion (extracellular to periplasm), encoded by WP_073055179.1.
- Ammonium [extracellular space] ⇌ Ammonium [periplasm]. Ammonia transport via diffusion (extracellular to periplasm), encoded by WP_073055179.1 (can also be spontaneous).
- Nickel [extracellular space] ⇌ Nickel [periplasm]. Nickel transport via diffusion (extracellular to periplasm), encoded by WP_073055179.1.
- Nitrite [extracellular space] ⇌ Nitrite [periplasm]. Nitrite transport via diffusion (extracellular to periplasm), encoded by WP_073055179.1.
- Nitrate [extracellular space] ⇌ Nitrate [periplasm]. Nitrate transport via diffusion (extracellular to periplasm), encoded by WP_073055179.1.
- Oxaloacetate [extracellular space] ⇌ Oxaloacetate [periplasm]. Oxaloacetate transport via diffusion extracellular to periplasm (EC 5.3.2.2), no gene assigned.
- Orotate [extracellular space] ⇌ Orotate [periplasm]. Orotate transport via diffusion (extracellular to periplasm), no gene assigned.
- Phenylacetaldehyde [extracellular space] ⇌ Phenylacetaldehyde [periplasm]. Phenethylacetaldehyde transport via diffusion (extracellular to periplasm), no gene assigned.
- Phosphate [extracellular space] ⇌ Phosphate [periplasm]. Phosphate transport via diffusion (extracellular to periplasm), encoded by WP_073055179.1.
- Propionate (n-C3:0) [extracellular space] ⇌ Propionate (n-C3:0) [periplasm]. Propionate transport via diffusion, encoded by WP_073055179.1.
- Phenylpropanoate [extracellular space] ⇌ Phenylpropanoate [periplasm]. 3-phenylpropionate transport via diffusion (extracellular to periplasm), no gene assigned.
- L-Prolinylglycine [extracellular space] ⇌ L-Prolinylglycine [periplasm]. L-Prolinylglycine transport via diffusion (extracellular to periplasm), no gene assigned.
- Putrescine [extracellular space] ⇌ Putrescine [periplasm]. Putrescine transport via diffusion (extracellular to periplasm), no gene assigned.
- Pyruvate [extracellular space] ⇌ Pyruvate [periplasm]. Pyruvate transport via diffusion (extracellular to periplasm), encoded by WP_073055179.1.
- Raffinose [extracellular space] ⇌ Raffinose [periplasm]. Raffinose transport transport via diffusion extracellular to periplasm, encoded by WP_073051838.1.
- D-Ribose [extracellular space] ⇌ D-Ribose [periplasm]. Ribose transport via diffusion (extracellular to periplasm), no gene assigned.
- Salicin [extracellular space] ⇌ Salicin [periplasm]. Salicin transport transport via diffusion extracellular to periplasm, encoded by WP_073051838.1.
- L-Serine [extracellular space] ⇌ L-Serine [periplasm]. L-serine transport via diffusion (extracellular to periplasm), no gene assigned.
- Sulfite [extracellular space] ⇌ Sulfite [periplasm]. Sulfite transport via diffusion (extracellular to periplasm), encoded by WP_073055179.1.
- Sulfate [extracellular space] ⇌ Sulfate [periplasm]. Sulfate transport via diffusion (extracellular to periplasm), encoded by WP_073055179.1.
- Sucrose [extracellular space] ⇌ Sucrose [periplasm]. Sucrose transport transport via diffusion (extracellular to periplasm), no gene assigned.
- Sulfoacetate [extracellular space] ⇌ Sulfoacetate [periplasm]. Sulfoaceate transport via diffusion (extracellular to periplasm), encoded by WP_073055179.1.
- Taurine [extracellular space] ⇌ Taurine [periplasm]. Taurine transport via diffusion (extracellular to periplasm), encoded by WP_073055179.1.
- L-Threonine [extracellular space] ⇌ L-Threonine [periplasm]. L-threonine transport via diffusion (extracellular to periplasm), no gene assigned.
- Thiosulfate [extracellular space] ⇌ Thiosulfate [periplasm]. Thiosulfate transport via diffusion (extracellular to periplasm), encoded by WP_073055179.1.
- Urea [extracellular space] ⇌ Urea [periplasm]. Urea transport via diffusion (extracellular to periplasm), encoded by WP_084527540.1.
- L-Valine [extracellular space] ⇌ L-Valine [periplasm]. L-valine transport via diffusion (extracellular to periplasm), encoded by WP_073055179.1.
- Xanthine [extracellular space] ⇌ Xanthine [periplasm]. Xanthine transport via diffusion (extracellular to periplasm), no gene assigned.
- Zinc [extracellular space] ⇌ Zinc [periplasm]. Zinc (Zn+2) transport via diffusion (extracellular to periplasm), encoded by WP_073055179.1.